Organism: Citrus clementina
Source: MapMan bin assignment (PLAZA 5.0)

Transferase (1):
- LOC18048514 (acyl transferase 4)

Laccase (9):
LOC18034365 LOC18034509 LOC18034930 LOC18037896 LOC18038220 LOC18038446 LOC18039542 LOC18045354 LOC18052271

Peroxidase (1):
LOC18037787

MapMan bin: Cell wall organisation > lignin > monolignol conjugation and polymerization
Identifier: 21.6.2
Parent bin: Cell wall organisation > lignin
Child terms with annotated genes: Cell wall organisation > lignin > monolignol conjugation and polymerization > p-coumaroyl-CoA:monolignol transferase (PMT) (1); Cell wall organisation > lignin > monolignol conjugation and polymerization > lignin laccase (9); Cell wall organisation > lignin > monolignol conjugation and polymerization > lignin peroxidase (1)
